Gut microbiome atlas model msp_0453: Pantothenate and CoA biosynthesis
Organism: unclassified Clostridiales 5 (metagenomic species pangenome msp_0453)
9 reactions.
The model file names no subsystems; reactions are grouped by the subsystem or pathway that their identifiers have in BiGG, VMH, KEGG or MetaCyc, so a group may be only a fragment of its pathway.

reaction | equation | compartment | EC | gene rule | PMID
rxn00003: 2-Acetolactate pyruvate-lyase (carboxylating) | 2 Pyruvate + H+ => CO2 + ALCTT | cytosol | 2.2.1.6, 4.1.3.18 | - | -
rxn00898: 2,3-Dihydroxy-3-methylbutanoate hydro-lyase | 2,3-Dihydroxy-isovalerate => H2O + 3-Methyl-2-oxobutanoate | cytosol | 4.2.1.9 | - | -
rxn02128: ATP:pantothenate 4'-phosphotransferase | ATP + Pantetheine => ADP + Phosphopantetheine | cytosol | 2.7.1.33, 2.7.1.34 | - | -
rxn02175: ATP:pantetheine-4'-phosphate adenylyltransferase | ATP + Phosphopantetheine <=> PPi + Dephospho-CoA | cytosol | 2.7.7.3 | - | -
rxn00100: ATP:dephospho-CoA 3'-phosphotransferase | ATP + Dephospho-CoA => ADP + CoA | cytosol | 2.7.1.24 | - | -
rxn03047: ATP:pantothenate 4'-phosphotransferase | ATP + N-Pantothenoylcysteine <=> ADP + (R)-4'-Phosphopantothenoyl-L-cysteine | cytosol | 2.7.1.33 | - | -
rxn02341: N-[(R)-4'-Phosphopantothenoyl]-L-cysteine carboxy-lyase | H+ + (R)-4'-Phosphopantothenoyl-L-cysteine => CO2 + Phosphopantetheine | cytosol | 4.1.1.36 | - | -
rxn06023: CoA:apo-[acyl-carrier-protein] pantetheinephosphotransferase | CoA + apo-ACP => Adenosine 3-5-bisphosphate + ACP | cytosol | 2.7.8.7 | - | -
rxn12510: ATP:pantothenate 4'-phosphotransferase | ATP + PAN => ADP + 4-phosphopantothenate | cytosol | 2.7.1.33 | - | -